Organism: Pseudorhodobacter turbinis. Proteins placed by automatic annotation (unreviewed entries).

Sub-pathway: L-seryl-tRNA(Sec) from L-serine and tRNA(Sec)
Step 1 of 1: serine--tRNA ligase (EC 6.1.1.11). Genes: serS (EOK75_14300, A0A4P8EJ15)
  tRNA(Ser) + L-serine + ATP = L-seryl-tRNA(Ser) + AMP + diphosphate + H(+) [RHEA:12292]
  tRNA(Sec) + L-serine + ATP = L-seryl-tRNA(Sec) + AMP + diphosphate + H(+) [RHEA:42580]

Pathway: selenocysteinyl-tRNA(Sec) biosynthesis (aminoacyl-trna biosynthesis) in Pseudorhodobacter turbinis.
